Organism: Nocardioides zeae. Proteins placed by automatic annotation (unreviewed entries).

Member: aconitate hydratase (EC 4.2.1.3). Genes: G3T38_08295 (A0A6P0HKW6)
  citrate = D-threo-isocitrate [RHEA:10336]
Member: methylisocitrate lyase (EC 4.1.3.30). Genes: prpB (G3T38_03130, A0A6P0HEV2)
  (2S,3R)-3-hydroxybutane-1,2,3-tricarboxylate = pyruvate + succinate [RHEA:16809]
Member: 3-isopropylmalate dehydratase (EC 4.2.1.33). Genes: leuC (G3T38_17330, A0A6P0HMV1)
  (2R,3S)-3-isopropylmalate = (2S)-2-isopropylmalate [RHEA:32287]

Pathway: propanoate degradation (organic acid metabolism) in Nocardioides zeae.
